Polypeptide chain elongation in Granulicella arctica

Class: Protein biosynthesis. Proteins placed by automatic annotation (unreviewed entries).

Other members. Genes: efp (HDF17_000151, A0A7Y9PDU9), efp (HDF17_001187, A0A7Y9PFS5)
